Organism: Sorghum bicolor
Source: MapMan bin assignment (PLAZA 5.0)

Component (1):
LOC8083697

Component (1):
LOC8065991

MapMan bin: RNA processing > RNA modification > adenosine deamination > TAD2-TAD3 tRNA adenosine deaminase complex
Identifier: 16.5.1.2
Parent bin: RNA processing > RNA modification > adenosine deamination
Child terms with annotated genes: RNA processing > RNA modification > adenosine deamination > TAD2-TAD3 tRNA adenosine deaminase complex > component TAD2 (1); RNA processing > RNA modification > adenosine deamination > TAD2-TAD3 tRNA adenosine deaminase complex > component TAD3 (1)
